Clusters of the STRING functional association network
Organism: Arabidopsis thaliana
Each line gives the genes, then the name.

CTPA3, GEP, F27D4.19, MOP9.8, LON3 -> Mixed, incl. Dipeptidylpeptidase IV, N-terminal domain, and Tail specific protease
WOX13, F28L1.16, AHL12, DOF5.7, CYP706A3, LON4 -> Mixed, incl. (+)-Thujopsene synthase activity, and WUSCHEL-related homeobox 13-like
F4N21.2, AT2G29735, MDC12.20, B3H4S7_ARATH, B9DG91_ARATH, F22D16.1, F2J10.1, F9H3.2, F4JUP8_ARATH, T29J13.170, F4KH28_ARATH, PXN, PEX11D, HIPP24, RAP2-3, ACBP6, Q1G387_ARATH, Q1G3J2_ARATH, Q1G3J4_ARATH, PUP7, Q2V4E5_ARATH, Q3EBG4_ARATH, PEX11E, Q84WW4_ARATH, T14C9_170, PEX3-1, ACBP5, PEX6, PEX16, PEX3-2, APEM9, FIS1B, PEX19-2, ABCD1, PEX5, MDC12.22, MDC12.21, PEX1, PEX14, PEX11A, PEX11C, Q9LV46_ARATH, F15A17.140, PEX12, ACBP4, ZHD11, F7D19.23, ACBP1, F12A12.90, PEX19-1, PEX13, RAP2-12, ACBP2, ACBP3, PEX11B, PEX10, HIPP26, PEX7, PEX2-2 -> Mixed, incl. Microbody membrane, and Carbohydrate-binding X8 domain-containing protein, plant
MDC12.20, B3H4S7_ARATH, F22D16.1, F2J10.1, F9H3.2, F4JUP8_ARATH, T29J13.170, F4KH28_ARATH, PXN, PEX11D, Q1G387_ARATH, Q1G3J2_ARATH, PUP7, Q2V4E5_ARATH, PEX11E, PEX3-1, PEX6, PEX16, PEX3-2, APEM9, FIS1B, PEX19-2, ABCD1, PEX5, MDC12.22, MDC12.21, PEX1, PEX14, PEX11A, PEX11C, Q9LV46_ARATH, F15A17.140, PEX12, F7D19.23, F12A12.90, PEX19-1, PEX13, PEX11B, PEX10, PEX7, PEX2-2 -> Mixed, incl. Peroxisome biogenesis, and Mpv17/PMP22
B3H4S7_ARATH, F22D16.1, F2J10.1, F9H3.2, F4JUP8_ARATH, T29J13.170, PXN, PEX11D, Q1G387_ARATH, Q1G3J2_ARATH, PUP7, PEX11E, PEX3-1, PEX6, PEX16, PEX3-2, APEM9, FIS1B, PEX19-2, ABCD1, PEX5, PEX1, PEX14, PEX11A, PEX11C, Q9LV46_ARATH, F15A17.140, PEX12, F7D19.23, F12A12.90, PEX19-1, PEX13, PEX11B, PEX10, PEX7, PEX2-2 -> Peroxisome biogenesis, and Mpv17/PMP22
F22D16.1, F2J10.1, F9H3.2, T29J13.170, PXN, PEX11D, PUP7, PEX11E, PEX3-1, PEX6, PEX16, PEX3-2, APEM9, FIS1B, PEX19-2, ABCD1, PEX5, PEX1, PEX14, PEX11A, PEX11C, Q9LV46_ARATH, F15A17.140, PEX12, F7D19.23, PEX19-1, PEX13, PEX11B, PEX10, PEX7, PEX2-2 -> Peroxisome biogenesis, and Mpv17/PMP22
F22D16.1, F2J10.1, PXN, PEX11D, PUP7, PEX11E, PEX3-1, PEX6, PEX16, PEX3-2, APEM9, FIS1B, PEX19-2, ABCD1, PEX5, PEX1, PEX14, PEX11A, PEX11C, PEX12, PEX19-1, PEX13, PEX11B, PEX10, PEX7, PEX2-2 -> Peroxisome biogenesis, and Glyoxysomal membrane
PXN, PEX11D, PEX11E, PEX3-1, PEX6, PEX16, PEX3-2, FIS1B, PEX19-2, ABCD1, PEX5, PEX1, PEX14, PEX11A, PEX11C, PEX12, PEX19-1, PEX11B, PEX10, PEX7 -> Peroxisome biogenesis
PEX3-1, PEX6, PEX16, PEX3-2, PEX19-2, PEX5, PEX1, PEX14, PEX11A, PEX11C, PEX12, PEX19-1, PEX10, PEX7 -> Protein targeting to peroxisome, and Peroxisomal biogenesis factor 11
PEX5, PEX14, PEX12, PEX10, PEX7 -> Protein import into peroxisome matrix
PEX3-1, PEX16, PEX3-2, PEX19-2, PEX19-1 -> Protein import into peroxisome membrane
B9DG91_ARATH, RAP2-3, ACBP6, Q84WW4_ARATH, T14C9_170, ACBP5, ACBP4, ACBP1, RAP2-12, ACBP2, ACBP3 -> acyl-CoA binding, and E3 ubiquitin-protein ligase RFI2
B9DG91_ARATH, RAP2-3, ACBP4, ACBP1, RAP2-12, ACBP2 -> Mixed, incl. Lead, and Kelch motif
ACBP6, Q84WW4_ARATH, T14C9_170, ACBP5, ACBP3 -> acyl-CoA binding, and E3 ubiquitin-protein ligase RFI2
ELM2, C7A10.170, TIC20-II, FTSZ2-1, TOM20-1, FZL, FTSZ1, ARC3, ARC5, MCD1, YUP8H12.12, DRP3B, MBL20.6, Dl4805W, MIRO1, DRP3A, CDP1, ELM1, MINE1, F28P5.9, CRL, ARC6, PDV1, T31P16.70, FTSZ2-2, PMD1, FIS1A, MIRO3, MIND1, PMD2, GC1-3, PCR12, PDV2 -> Mixed, incl. Plastid fission, and Mitochondrial fission
ELM2, FZL, YUP8H12.12, DRP3B, MBL20.6, Dl4805W, MIRO1, DRP3A, ELM1, PMD1, FIS1A, PMD2, PCR12 -> Mitochondrial fission, and Integral component of mitochondrial outer membrane
FZL, DRP3B, Dl4805W, DRP3A, ELM1, PMD1, FIS1A -> Mitochondrial fission, and Thiamine monophosphate synthase
FTSZ2-1, FTSZ1, ARC3, ARC5, MCD1, CDP1, MINE1, ARC6, PDV1, MIND1, GC1-3, PDV2 -> Plastid fission
ARC3, ARC5, MCD1, CDP1, MINE1, PDV1, MIND1 -> Plastid fission
K18I23.24, K15C23.4, F15A17.210, K19M22.19, F28A21, FKBP15-1, FKBP15-2, T8E24.2, F13P17.4, F28J12.8, FKBP16-1, FKBP15-3, MGD8.10, F25L23.60, MET2, CYP19-2, T6H20.20, F11A17.16 -> Mixed, incl. Peptidyl-prolyl cis-trans isomerase FKBP2/11, and Protein CHUP1-like
K18I23.24, F15A17.210, K19M22.19, FKBP15-1, FKBP15-2, T8E24.2, FKBP15-3, MGD8.10, F25L23.60, MET2, CYP19-2 -> Mixed, incl. Peptidyl-prolyl cis-trans isomerase FKBP2/11, and DNA methylase, C-5 cytosine-specific, conserved site
FKBP15-1, FKBP15-2, F25L23.60, MET2, CYP19-2 -> Peptidyl-prolyl cis-trans isomerase FKBP2/11, and DNA methylase, C-5 cytosine-specific, conserved site
K18I23.24, F15A17.210, K19M22.19, T8E24.2, FKBP15-3 -> ER Quality Control Compartment (ERQC), and FKBP-type peptidyl-prolyl cis-trans isomerase
F28A21, F28J12.8, FKBP16-1, T6H20.20, F11A17.16 -> Protein CHUP1-like, and Cysteine-rich antifungal protein 2, defensin-like
T14E10.5, A4IJ41_ARATH, NET1D, F4I177_ARATH, CLSY3, F22D22.1, F13E7.15, F4JBG1_ARATH, F4JGH6_ARATH, F10M23.200, T29J13.270, F21A20.40, F16B22.13, MRS2-11, MNC17.140, Q1G3R3_ARATH, AATP1, Q3ECQ3_ARATH, F7H2.23, Q4V3B4_ARATH, TIN1, PERK5, F14M2.27, CCB3, ASR3, MAH20.10, F10L8.3, F12F1.20, RER4, YLMG2, F13A11.2, WPP1, K8K14.1, OEP21B, F4P12_260, Q9LHC4_ARATH, BXL5, FAP1, F13E7.14, F18C1.6, T7M7.13, PXC1, ERDJ3A, YLMG1-2, F4F15.340, CEQORH, T29A15.170, PAM71-HL, T1N24.22, F23M19.1, T28I24.17, ABCG7, FAX3 -> Mostly uncharacterized, incl. CCB3/YggT, and Chloroplast inner membrane
A4IJ41_ARATH, F22D22.1, F13E7.15, F4JBG1_ARATH, F10M23.200, T29J13.270, F21A20.40, F16B22.13, MRS2-11, MNC17.140, AATP1, Q4V3B4_ARATH, F14M2.27, CCB3, MAH20.10, F10L8.3, F12F1.20, RER4, YLMG2, F13A11.2, WPP1, K8K14.1, OEP21B, F4P12_260, Q9LHC4_ARATH, FAP1, F13E7.14, PXC1, YLMG1-2, F4F15.340, CEQORH, T29A15.170, PAM71-HL, T28I24.17, ABCG7, FAX3 -> Mostly uncharacterized, incl. CCB3/YggT, and Alanine racemase, N-terminal
A4IJ41_ARATH, F22D22.1, F13E7.15, F4JBG1_ARATH, T29J13.270, F21A20.40, F16B22.13, MRS2-11, MNC17.140, AATP1, Q4V3B4_ARATH, F14M2.27, MAH20.10, RER4, F13A11.2, WPP1, OEP21B, F4P12_260, Q9LHC4_ARATH, FAP1, F13E7.14, PXC1, YLMG1-2, F4F15.340, CEQORH, T29A15.170, PAM71-HL, T28I24.17, ABCG7, FAX3 -> Mixed, incl. Thylakoid membrane protein Ssl2009-like, and Chloroplast inner membrane
A4IJ41_ARATH, F22D22.1, F4JBG1_ARATH, T29J13.270, F21A20.40, Q4V3B4_ARATH, F14M2.27, MAH20.10, RER4, F13A11.2, WPP1, OEP21B, F4P12_260, Q9LHC4_ARATH, FAP1, PXC1, YLMG1-2, F4F15.340, T29A15.170, PAM71-HL, T28I24.17, FAX3 -> Mostly uncharacterized, incl. Regulation of lipid transport, and Outer envelope pore protein 21
A4IJ41_ARATH, F4JBG1_ARATH, F21A20.40, F14M2.27, MAH20.10, F13A11.2, OEP21B, Q9LHC4_ARATH, PAM71-HL, FAX3 -> Mixed, incl. Regulation of lipid transport, and Outer envelope pore protein 21
A4IJ41_ARATH, MAH20.10, F13A11.2, PAM71-HL, FAX3 -> Mixed, incl. Regulation of lipid transport, and Thylakoid membrane protein Ssl2009-like
F22D22.1, Q4V3B4_ARATH, WPP1, F4P12_260, FAP1, PXC1, YLMG1-2, F4F15.340, T29A15.170, T28I24.17 -> Mixed, incl. Nuclear outer membrane, and CCB3/YggT
F22D22.1, Q4V3B4_ARATH, WPP1, F4F15.340, T29A15.170 -> Mixed, incl. Nuclear outer membrane, and TBC/RABGAPs
F10M23.200, CCB3, F10L8.3, F12F1.20, YLMG2, K8K14.1 -> Alanine racemase, N-terminal, and CCB3/YggT
rpoB, rpoA, rpoC1, rpoC2, cemA, matK, ycf4, rpl2-A, rpl14, rpl16, rpl20, rpl22, rpl33, rps3, rps8, rps16, rps18, rps19, rps7-A, ycf3, rpl23-A, rpl32, psbN, rpl36, rps12-A -> Mixed, incl. rRNA-binding, and RNA polymerase Rpb1, domain 3 superfamily
T14E10.5, NET1D, F4I177_ARATH, CLSY3, F4JGH6_ARATH, Q1G3R3_ARATH, Q3ECQ3_ARATH, F7H2.23, TIN1, PERK5, ASR3, BXL5, F18C1.6, T7M7.13, ERDJ3A, T1N24.22, F23M19.1 -> Mostly uncharacterized, incl. SUMOylation of SUMOylation proteins, and Short-chain carboxylesterase activity
rpl2-A, rpl14, rpl16, rpl20, rpl22, rpl33, rps3, rps8, rps16, rps18, rps19, rps7-A, rpl23-A, rpl32, rpl36, rps12-A -> rRNA-binding, and Ribosomal protein L36
NET1D, F4I177_ARATH, CLSY3, Q1G3R3_ARATH, Q3ECQ3_ARATH, F7H2.23, TIN1, PERK5, BXL5, ERDJ3A, T1N24.22 -> Mostly uncharacterized, incl. Positive regulation of post-transcriptional gene silencing by RNA, and Beta-D-xylosidase
F4I177_ARATH, Q1G3R3_ARATH, Q3ECQ3_ARATH, F7H2.23, PERK5 -> Mixed, incl. Proline-rich receptor-like protein kinase PERK1-13-like, and SUMOylation of SUMOylation proteins
T14E10.5, F4JGH6_ARATH, F18C1.6, T7M7.13, F23M19.1 -> Mixed, incl. Short-chain carboxylesterase activity, and Myb family transcription factor MPH1/MOF1
rpl2-A, rpl14, rpl16, rpl20, rps8, rps16, rps18, rps19, rps7-A, rpl36, rps12-A -> rRNA-binding, and Ribosomal protein L36
